Glycerophospholipid metabolism in Cutibacterium acnes PA 12 1 R1 (part 1 of 2)
Subsystem of AGORA2 Cutibacterium acnes PA 12 1 R1, a genome-scale metabolic model of Cutibacterium acnes PA 12 1 R1, version 2.01. It holds 130 reactions and 25 genes.

1. 1-tetradecanoyl-sn-glycerol 3-phosphate O-acyltransferase (n-C12:0) (AGPAT120), EC 2.3.1.51
   1-acyl-sn-glycerol 3-phosphate(2-) + Dodecanoyl-ACP (n-C12:0ACP) -> acyl carrier protein + 1,2-didodecanoyl-sn-glycerol 3-phosphate  (cytosol)
   Genes: Cutibacterium_acnes_PA_12_1_R1__.RAST.CDS.770 or Cutibacterium_acnes_PA_12_1_R1__.RAST.CDS.1418 or Cutibacterium_acnes_PA_12_1_R1__.RAST.CDS.2277

2. 2-methylbutanoyl-CoA[acyl-carrier-protein] transferase (2MBCOATA), EC 2.3.1.180
   2-methylbutanoyl-CoA(4-) + acyl carrier protein <-> 2-methylbutanoyl-ACP,2-methylbutyryl-ACP + CoA  (cytosol)
   Genes: Cutibacterium_acnes_PA_12_1_R1__.RAST.CDS.1022

3. 14-methyl-hexa-decanoyl-ACP[acyl-carrier-protein] transferase (AIHPDCOATA), EC 2.3.1.180
   14-methyl-hexa-decanoyl-ACP + CoA <-> acyl carrier protein + fa12coa,Anteiso-C17:0 CoA Anteisoheptadecanoyl-CoA  (cytosol)
   Genes: Cutibacterium_acnes_PA_12_1_R1__.RAST.CDS.1022

4. 12-methyl-tetra-decanoyl-ACP[acyl-carrier-protein] transferase (AIPDCOATA), EC 2.3.1.180
   12-methyl-tetra-decanoyl-ACP + CoA <-> acyl carrier protein + fa4coa,Anteiso-C15:0 CoA Anteisopentadecanoyl-CoA  (cytosol)
   Genes: Cutibacterium_acnes_PA_12_1_R1__.RAST.CDS.1022

5. 2-methylpropionyl-CoA[acyl-carrier-protein] transferase (IBCOATA), EC 2.3.1.180
   acyl carrier protein + isobutyryl-CoA(4-) <-> 2-methylpropionyl-ACP,isobutyryl-ACP + CoA  (cytosol)
   Genes: Cutibacterium_acnes_PA_12_1_R1__.RAST.CDS.1022

6. 14-methyl-pentadecanoyl-ACP[acyl-carrier-protein] transferase (IHDCOATA), EC 2.3.1.180
   14-methyl-pentadecanoyl-ACP + CoA <-> acyl carrier protein + fa6coa,Iso-C16:0 CoA Isohexadecanoyl-CoA  (cytosol)
   Genes: Cutibacterium_acnes_PA_12_1_R1__.RAST.CDS.1022

7. 15-methyl-hexa-decanoyl-ACP[acyl-carrier-protein] transferase (IHPDCOATA), EC 2.3.1.180
   15-methyl-hexa-decanoyl-ACP + CoA <-> acyl carrier protein + fa11coa, Iso-C17:0 CoA Isoheptadecanoyl-CoA  (cytosol)
   Genes: Cutibacterium_acnes_PA_12_1_R1__.RAST.CDS.1022

8. 13-methyl-tetra-decanoyl-ACP[acyl-carrier-protein] transferase (IPDCOATA), EC 2.3.1.180
   13-methyl-tetra-decanoyl-ACP + CoA <-> acyl carrier protein + fa3coa,Iso-C15:0 CoA Isopentadecanoyl-CoA  (cytosol)
   Genes: Cutibacterium_acnes_PA_12_1_R1__.RAST.CDS.1022

9. 12-methyl-tridecanoyl-ACP[acyl-carrier-protein] transferase (ITDCOATA), EC 2.3.1.180
   12-methyl-tridecanoyl-ACP + CoA <-> acyl carrier protein + fa1coa,Iso-C14:0 CoA Isotetradecanoyl-CoA  (cytosol)
   Genes: Cutibacterium_acnes_PA_12_1_R1__.RAST.CDS.1022

10. 3-methylbutanoyl-CoA[acyl-carrier-protein] transferase (IVCOATA), EC 2.3.1.180
   acyl carrier protein + Isovaleryl-CoA <-> 3-methylbutanoyl-ACP,isovaleryl-ACP + CoA  (cytosol)
   Genes: Cutibacterium_acnes_PA_12_1_R1__.RAST.CDS.1022

11. hexadecanoyl-ACP[acyl-carrier-protein] transferase (PMTCOATA), EC 2.3.1.180
   CoA + Palmitoyl-ACP (n-C16:0ACP) <-> acyl carrier protein + Palmitoyl-CoA (n-C16:0CoA)  (cytosol)
   Genes: Cutibacterium_acnes_PA_12_1_R1__.RAST.CDS.1022

12. stearyl-ACP[acyl-carrier-protein] transferase (STCOATA), EC 2.3.1.180
   CoA + Octadecanoyl-ACP (n-C18:0ACP) <-> acyl carrier protein + Stearoyl-CoA (n-C18:0CoA)  (cytosol)
   Genes: Cutibacterium_acnes_PA_12_1_R1__.RAST.CDS.1022

13. tetradecanoyl-ACP[acyl-carrier-protein] transferase (TDCOATA), EC 2.3.1.180
   CoA + Myristoyl-ACP (n-C14:0ACP) <-> acyl carrier protein + Tetradecanoyl-CoA (n-C14:0CoA)  (cytosol)
   Genes: Cutibacterium_acnes_PA_12_1_R1__.RAST.CDS.1022

14. myristoyl-1-acylglycerol-3-phosphate O-acyltransferase (ACOAAGPAT140), EC 2.3.1.51
   1-tetradecanoyl-sn-glycerol 3-phosphate + Tetradecanoyl-CoA (n-C14:0CoA) -> CoA + 1,2-ditetradecanoyl-sn-glycerol 3-phosphate  (cytosol)
   Genes: Cutibacterium_acnes_PA_12_1_R1__.RAST.CDS.770 or Cutibacterium_acnes_PA_12_1_R1__.RAST.CDS.2277 or Cutibacterium_acnes_PA_12_1_R1__.RAST.CDS.1418

15. CDP-diacylglycerol synthetase (n-C14:0) (DASYN140), EC 2.7.7.41
   CTP + H+ + 1,2-ditetradecanoyl-sn-glycerol 3-phosphate -> CDP-1,2-ditetradecanoylglycerol + Diphosphate  (cytosol)
   Genes: Cutibacterium_acnes_PA_12_1_R1__.RAST.CDS.1591

16. Phosphatidylglycerol synthase (n-C14:0) (PGSA140), EC 2.7.8.5
   CDP-1,2-ditetradecanoylglycerol + Glycerol 3-phosphate -> CMP + H+ + Phosphatidylglycerophosphate (ditetradecanoyl, n-C14:0)  (cytosol)
   Genes: Cutibacterium_acnes_PA_12_1_R1__.RAST.CDS.1118 or Cutibacterium_acnes_PA_12_1_R1__.RAST.CDS.1117 or Cutibacterium_acnes_PA_12_1_R1__.RAST.CDS.1044

17. stearoyl-1-acylglycerol-3-phosphate O-acyltransferase (ACOAAGPAT180), EC 2.3.1.51
   1-octadecanoyl-sn-glycerol 3-phosphate + Stearoyl-CoA (n-C18:0CoA) -> CoA + 1,2-dioctadecanoyl-sn-glycerol 3-phosphate  (cytosol)
   Genes: Cutibacterium_acnes_PA_12_1_R1__.RAST.CDS.770 or Cutibacterium_acnes_PA_12_1_R1__.RAST.CDS.1418 or Cutibacterium_acnes_PA_12_1_R1__.RAST.CDS.2277

18. CDP-diacylglycerol synthetase (n-C18:0) (DASYN180), EC 2.7.7.41
   CTP + H+ + 1,2-dioctadecanoyl-sn-glycerol 3-phosphate -> CDP-1,2-dioctadecanoylglycerol + Diphosphate  (cytosol)
   Genes: Cutibacterium_acnes_PA_12_1_R1__.RAST.CDS.1591

19. Phosphatidylglycerol synthase (n-C18:0) (PGSA180), EC 2.7.8.5
   CDP-1,2-dioctadecanoylglycerol + Glycerol 3-phosphate -> CMP + H+ + Phosphatidylglycerophosphate (dioctadecanoyl, n-C18:0)  (cytosol)
   Genes: Cutibacterium_acnes_PA_12_1_R1__.RAST.CDS.1044 or Cutibacterium_acnes_PA_12_1_R1__.RAST.CDS.1117 or Cutibacterium_acnes_PA_12_1_R1__.RAST.CDS.1118

20. phosphatidylglycerol phosphate phosphatase (n-C18:0) (PGPP180), EC 3.1.3.27
   H2O + Phosphatidylglycerophosphate (dioctadecanoyl, n-C18:0) -> Phosphatidylglycerol (dioctadecanoyl, n-C18:0) + phosphate  (cytosol)

21. stearoyl-cardiolipin synthase (CLPNS180), EC 2.7.8.-
   2 Phosphatidylglycerol (dioctadecanoyl, n-C18:0) <-> cardiolipin (tetraoctadecanoyl, n-C18:0) + Glycerol  (cytosol)
   Genes: Cutibacterium_acnes_PA_12_1_R1__.RAST.CDS.1794 or Cutibacterium_acnes_PA_12_1_R1__.RAST.CDS.1793

22. myristoyl-cardiolipin synthase (CLPNS140), EC 2.7.8.-
   2 Phosphatidylglycerol (ditetradecanoyl, n-C14:0) <-> cardiolipin (tetratetradecanoyl, n-C14:0) + Glycerol  (cytosol)
   Genes: Cutibacterium_acnes_PA_12_1_R1__.RAST.CDS.1793 or Cutibacterium_acnes_PA_12_1_R1__.RAST.CDS.1794

23. palmitoyl-cardiolipin synthase (CLPNS160), EC 2.7.8.-
   2 Phosphatidylglycerol (dihexadecanoyl, n-C16:0) <-> cardiolipin (tetrahexadecanoyl, n-C16:0) + Glycerol  (cytosol)
   Genes: Cutibacterium_acnes_PA_12_1_R1__.RAST.CDS.1794 or Cutibacterium_acnes_PA_12_1_R1__.RAST.CDS.1793

24. anteisopentadecanoyl-cardiolipin synthase (CLPNSAI15), EC 2.7.8.-
   2 Phosphatidylglycerol (12-methyl-tetradecanoyl, anteiso-C15) <-> cardiolipin (12-methyl-tetradecanoyl, anteiso-C15) + Glycerol  (cytosol)
   Genes: Cutibacterium_acnes_PA_12_1_R1__.RAST.CDS.1794 or Cutibacterium_acnes_PA_12_1_R1__.RAST.CDS.1793

25. anteisoheptadecanoyl-cardiolipin synthase (CLPNSAI17), EC 2.7.8.-
   2 Phosphatidylglycerol (14-methyl-hexadecanoyl, anteiso-C17) <-> cardiolipin (14-methyl-hexadecanoyl, anteiso-C17) + Glycerol  (cytosol)
   Genes: Cutibacterium_acnes_PA_12_1_R1__.RAST.CDS.1793 or Cutibacterium_acnes_PA_12_1_R1__.RAST.CDS.1794

26. isotetradecanoyl-cardiolipin synthase (CLPNSI14), EC 2.7.8.-
   2 Phosphatidylglycerol (12-methyltridecanoyl, iso-C14) <-> cardiolipin (12-methyl-tridecanoyl, iso-C14) + Glycerol  (cytosol)
   Genes: Cutibacterium_acnes_PA_12_1_R1__.RAST.CDS.1793 or Cutibacterium_acnes_PA_12_1_R1__.RAST.CDS.1794

27. isopentadecanoyl-cardiolipin synthase (CLPNSI15), EC 2.7.8.-
   2 Phosphatidylglycerol (13-methyltetradecanoyl, iso-C15) <-> cardiolipin (13-methyl-tetradecanoyl, iso-C15) + Glycerol  (cytosol)
   Genes: Cutibacterium_acnes_PA_12_1_R1__.RAST.CDS.1794 or Cutibacterium_acnes_PA_12_1_R1__.RAST.CDS.1793

28. isohexadecanoyl-cardiolipin synthase (CLPNSI16), EC 2.7.8.-
   2 Phosphatidylglycerol (14-methylpentadecanoyl, iso-C16) <-> cardiolipin (14-methyl-pentadecanoyl, iso-C16) + Glycerol  (cytosol)
   Genes: Cutibacterium_acnes_PA_12_1_R1__.RAST.CDS.1794 or Cutibacterium_acnes_PA_12_1_R1__.RAST.CDS.1793

29. isoheptadecanoyl-cardiolipin synthase (CLPNSI17), EC 2.7.8.-
   2 Phosphatidylglycerol (15-methyl-hexadecanoyl, iso-C17) <-> cardiolipin (15-methyl-hexadecanoyl, iso-C17) + Glycerol  (cytosol)
   Genes: Cutibacterium_acnes_PA_12_1_R1__.RAST.CDS.1794 or Cutibacterium_acnes_PA_12_1_R1__.RAST.CDS.1793

30. Glycerol Kinase (GLYK), EC 2.7.1.30
   ATP + Glycerol -> ADP + Glycerol 3-phosphate + H+  (cytosol)
   Genes: Cutibacterium_acnes_PA_12_1_R1__.RAST.CDS.2347

31. glycerol-3-phosphate acyltransferase (C18:0) (G3PAT180), EC 2.3.1.15
   Glycerol 3-phosphate + Octadecanoyl-ACP (n-C18:0ACP) -> 1-octadecanoyl-sn-glycerol 3-phosphate + acyl carrier protein  (cytosol)

32. 1-octadecanoyl-sn-glycerol 3-phosphate O-acyltransferase (n-C18:0) (AGPAT180), EC 2.3.1.51
   1-octadecanoyl-sn-glycerol 3-phosphate + Octadecanoyl-ACP (n-C18:0ACP) -> acyl carrier protein + 1,2-dioctadecanoyl-sn-glycerol 3-phosphate  (cytosol)
   Genes: Cutibacterium_acnes_PA_12_1_R1__.RAST.CDS.770 or Cutibacterium_acnes_PA_12_1_R1__.RAST.CDS.1418 or Cutibacterium_acnes_PA_12_1_R1__.RAST.CDS.2277

33. Lysophospholipase L1 (2-acylglycerophosphotidate, n-C18:0) (LPLIPAL1A180), EC 3.1.1.5
   1-octadecanoyl-sn-glycerol 3-phosphate + H2O -> Glycerol 3-phosphate + H+ + octadecanoate (n-C18:0)  (cytosol)
   Genes: (Cutibacterium_acnes_PA_12_1_R1__.RAST.CDS.2000 or Cutibacterium_acnes_PA_12_1_R1__.RAST.CDS.627 or Cutibacterium_acnes_PA_12_1_R1__.RAST.CDS.628) or (Cutibacterium_acnes_PA_12_1_R1__.RAST.CDS.1483 or Cutibacterium_acnes_PA_12_1_R1__.RAST.CDS.2172 or Cutibacterium_acnes_PA_12_1_R1__.RAST.CDS.2173 or Cutibacterium_acnes_PA_12_1_R1__.RAST.CDS.1484)

34. anteisoheptadecanoyl-glycerol-3-phosphate O-acyltransferase (G3PATAI17), EC 2.3.1.15
   fa12coa,Anteiso-C17:0 CoA Anteisoheptadecanoyl-CoA + Glycerol 3-phosphate -> 1-anteisoheptadecanoyl-sn-glycerol 3-phosphate (14-methyl-hexadecanoyl, anteiso-C17) + CoA  (cytosol)

35. anteisoheptadecanoyl-1-acylglycerol-3-phosphate O-acyltransferase (ACOAAGPATAI17), EC 2.3.1.51
   1-anteisoheptadecanoyl-sn-glycerol 3-phosphate (14-methyl-hexadecanoyl, anteiso-C17) + fa12coa,Anteiso-C17:0 CoA Anteisoheptadecanoyl-CoA -> CoA + 1,2-dianteisoheptadecanoyl-sn-glycerol 3-phosphate (14-methyl-hexadecanoyl, anteiso-C17)  (cytosol)
   Genes: Cutibacterium_acnes_PA_12_1_R1__.RAST.CDS.770 or Cutibacterium_acnes_PA_12_1_R1__.RAST.CDS.1418 or Cutibacterium_acnes_PA_12_1_R1__.RAST.CDS.2277

36. anteisoheptadecanoyl-phosphatidate cytidylyltransferase (DASYNAI17), EC 2.7.7.41
   CTP + H+ + 1,2-dianteisoheptadecanoyl-sn-glycerol 3-phosphate (14-methyl-hexadecanoyl, anteiso-C17) -> CDP-1,2-dianteisoheptadecanoylglycerol (14-methyl-hexadecanoyl, anteiso-C17) + Diphosphate  (cytosol)
   Genes: Cutibacterium_acnes_PA_12_1_R1__.RAST.CDS.1591

37. anteisoheptadecanoyl-CDPdiacylglycerolsn-glycerol-3-phosphate 3-phosphatidyltransferase (PGSAAI17), EC 2.7.8.5
   CDP-1,2-dianteisoheptadecanoylglycerol (14-methyl-hexadecanoyl, anteiso-C17) + Glycerol 3-phosphate -> CMP + H+ + Phosphatidylglycerophosphate (14-methyl-hexadecanoyl, anteiso-C17)  (cytosol)
   Genes: Cutibacterium_acnes_PA_12_1_R1__.RAST.CDS.1117 or Cutibacterium_acnes_PA_12_1_R1__.RAST.CDS.1118 or Cutibacterium_acnes_PA_12_1_R1__.RAST.CDS.1044

38. anteisoheptadecanoyl-Phosphatidylglycerophosphate phosphohydrolase (PGPPAI17), EC 3.1.3.27
   H2O + Phosphatidylglycerophosphate (14-methyl-hexadecanoyl, anteiso-C17) -> Phosphatidylglycerol (14-methyl-hexadecanoyl, anteiso-C17) + phosphate  (cytosol)

39. anteisoheptadecanoyl-CDPdiacylglycerol-serine O-phosphatidyltransferase (PSSAAI17), EC 2.7.8.8
   CDP-1,2-dianteisoheptadecanoylglycerol (14-methyl-hexadecanoyl, anteiso-C17) + L-serine -> CMP + H+ + Phosphatidylserine (14-methyl-hexadecanoyl, anteiso-C17)  (cytosol)

40. anteisoheptadecanoyl-phosphatidylserine decarboxylase (PSDAI17), EC 4.1.1.65
   H+ + Phosphatidylserine (14-methyl-hexadecanoyl, anteiso-C17) -> CO2 + Phosphatidylethanolamine (14-methyl-hexadecanoyl, anteiso-C17)  (cytosol)

41. isoheptadecanoyl-glycerol-3-phosphate O-acyltransferase (G3PATI17), EC 2.3.1.15
   Glycerol 3-phosphate + fa11coa, Iso-C17:0 CoA Isoheptadecanoyl-CoA -> 1-isoheptadecanoyl-sn-glycerol 3-phosphate (15-methyl-hexadecanoyl, iso-C17) + CoA  (cytosol)

42. isoheptadecanoyl-1-acylglycerol-3-phosphate O-acyltransferase (ACOAAGPATI17), EC 2.3.1.51
   1-isoheptadecanoyl-sn-glycerol 3-phosphate (15-methyl-hexadecanoyl, iso-C17) + fa11coa, Iso-C17:0 CoA Isoheptadecanoyl-CoA -> CoA + 1,2-diisoheptadecanoyl-sn-glycerol 3-phosphate (15-methyl-hexadecanoyl, iso-C17)  (cytosol)
   Genes: Cutibacterium_acnes_PA_12_1_R1__.RAST.CDS.1418 or Cutibacterium_acnes_PA_12_1_R1__.RAST.CDS.2277 or Cutibacterium_acnes_PA_12_1_R1__.RAST.CDS.770

43. isoheptadecanoyl-phosphatidate cytidylyltransferase (DASYNI17), EC 2.7.7.41
   CTP + H+ + 1,2-diisoheptadecanoyl-sn-glycerol 3-phosphate (15-methyl-hexadecanoyl, iso-C17) -> CDP-1,2-diisoheptadecanoylglycerol (15-methyl-hexadecanoyl, iso-C17) + Diphosphate  (cytosol)
   Genes: Cutibacterium_acnes_PA_12_1_R1__.RAST.CDS.1591

44. isoheptadecanoyl-CDPdiacylglycerolsn-glycerol-3-phosphate 3-phosphatidyltransferase (PGSAI17), EC 2.7.8.5
   CDP-1,2-diisoheptadecanoylglycerol (15-methyl-hexadecanoyl, iso-C17) + Glycerol 3-phosphate -> CMP + H+ + Phosphatidylglycerophosphate (15-methyl-hexadecanoyl, iso-C17)  (cytosol)
   Genes: Cutibacterium_acnes_PA_12_1_R1__.RAST.CDS.1044 or Cutibacterium_acnes_PA_12_1_R1__.RAST.CDS.1117 or Cutibacterium_acnes_PA_12_1_R1__.RAST.CDS.1118

45. isoheptadecanoyl-Phosphatidylglycerophosphate phosphohydrolase (PGPPI17), EC 3.1.3.27
   H2O + Phosphatidylglycerophosphate (15-methyl-hexadecanoyl, iso-C17) -> Phosphatidylglycerol (15-methyl-hexadecanoyl, iso-C17) + phosphate  (cytosol)

46. isoheptadecanoyl-CDPdiacylglycerol-serine O-phosphatidyltransferase (PSSAI17), EC 2.7.8.8
   CDP-1,2-diisoheptadecanoylglycerol (15-methyl-hexadecanoyl, iso-C17) + L-serine -> CMP + H+ + Phosphatidylserine (15-methyl-hexadecanoyl, iso-C17)  (cytosol)

47. isoheptadecanoyl-phosphatidylserine decarboxylase (PSDI17), EC 4.1.1.65
   H+ + Phosphatidylserine (15-methyl-hexadecanoyl, iso-C17) -> CO2 + Phosphatidylethanolamine (15-methyl-hexadecanoyl, iso-C17)  (cytosol)

48. glycerol-3-phosphate cytidylyltransferase (G3PCT), EC 2.7.7.39
   CTP + Glycerol 3-phosphate + H+ -> CDPglycerol + Diphosphate  (cytosol)

49. Glycerol-3-Phosphate Dehydrogenase (NAD) (G3PD1), EC 1.1.1.94
   Glycerol 3-phosphate + NAD+ <-> Dihydroxyacetone phosphate + H+ + NADH  (cytosol)
   Genes: Cutibacterium_acnes_PA_12_1_R1__.RAST.CDS.2358

50. glycerol-3-phosphate dehydrogenase (NADP) (G3PD2), EC 1.1.1.94
   Glycerol 3-phosphate + NADP+ -> Dihydroxyacetone phosphate + H+ + NADPH  (cytosol)
   Genes: Cutibacterium_acnes_PA_12_1_R1__.RAST.CDS.2358

51. glycerol-3-phosphate dehydrogenase (ubiquinone-8) (G3PD5), EC 1.1.99.5
   Glycerol 3-phosphate + Ubiquinone-8 -> Dihydroxyacetone phosphate + Ubiquinol-8  (cytosol)
   Genes: Cutibacterium_acnes_PA_12_1_R1__.RAST.CDS.2288 and Cutibacterium_acnes_PA_12_1_R1__.RAST.CDS.2289

52. glycerol-3-phosphate dehydrogenase (menaquinone-8) (G3PD6), EC 1.1.99.5
   Glycerol 3-phosphate + Menaquinone 8 -> Dihydroxyacetone phosphate + Menaquinol 8  (cytosol)
   Genes: Cutibacterium_acnes_PA_12_1_R1__.RAST.CDS.2288 and Cutibacterium_acnes_PA_12_1_R1__.RAST.CDS.2289

53. glycerol-3-phosphate dehydrogenase (demethylmenaquinone-8) (G3PD7), EC 1.1.99.5
   2-Demethylmenaquinone 8 + Glycerol 3-phosphate -> 2-Demethylmenaquinol 8 + Dihydroxyacetone phosphate  (cytosol)
   Genes: Cutibacterium_acnes_PA_12_1_R1__.RAST.CDS.2289 and Cutibacterium_acnes_PA_12_1_R1__.RAST.CDS.2288

54. glycerol 3 phosphate dehydrogenase FAD irreversible (G3PD8i)
   FAD + Glycerol 3-phosphate -> Dihydroxyacetone phosphate + FADH2  (cytosol)
   Genes: Cutibacterium_acnes_PA_12_1_R1__.RAST.CDS.2288 or Cutibacterium_acnes_PA_12_1_R1__.RAST.CDS.2289

55. Phosphatidylglycerol synthase (n-C12:0) (PGSA120), EC 2.7.8.5
   CDP-1,2-didodecanoylglycerol + Glycerol 3-phosphate -> CMP + H+ + Phosphatidylglycerophosphate (didodecanoyl, n-C12:0)  (cytosol)
   Genes: Cutibacterium_acnes_PA_12_1_R1__.RAST.CDS.1117 or Cutibacterium_acnes_PA_12_1_R1__.RAST.CDS.1118 or Cutibacterium_acnes_PA_12_1_R1__.RAST.CDS.1044

56. Phosphatidylglycerol synthase (n-C14:1) (PGSA141), EC 2.7.8.5
   CDP-1,2-ditetradec-7-enoylglycerol + Glycerol 3-phosphate -> CMP + H+ + Phosphatidylglycerophosphate (ditetradec-7-enoyl, n-C14:1)  (cytosol)
   Genes: Cutibacterium_acnes_PA_12_1_R1__.RAST.CDS.1118 or Cutibacterium_acnes_PA_12_1_R1__.RAST.CDS.1117 or Cutibacterium_acnes_PA_12_1_R1__.RAST.CDS.1044

57. Phosphatidylglycerol synthase (n-C16:0) (PGSA160), EC 2.7.8.5
   CDP-1,2-dihexadecanoylglycerol + Glycerol 3-phosphate -> CMP + H+ + Phosphatidylglycerophosphate (dihexadecanoyl, n-C16:0)  (cytosol)
   Genes: Cutibacterium_acnes_PA_12_1_R1__.RAST.CDS.1044 or Cutibacterium_acnes_PA_12_1_R1__.RAST.CDS.1117 or Cutibacterium_acnes_PA_12_1_R1__.RAST.CDS.1118

58. Phosphatidylglycerol synthase (n-C16:1) (PGSA161), EC 2.7.8.5
   CDP-1,2-dihexadec-9-enoylglycerol + Glycerol 3-phosphate -> CMP + H+ + Phosphatidylglycerophosphate (dihexadec-9-enoyl, n-C16:1)  (cytosol)
   Genes: Cutibacterium_acnes_PA_12_1_R1__.RAST.CDS.1117 or Cutibacterium_acnes_PA_12_1_R1__.RAST.CDS.1118 or Cutibacterium_acnes_PA_12_1_R1__.RAST.CDS.1044

59. Phosphatidylglycerol synthase (n-C18:1) (PGSA181), EC 2.7.8.5
   CDP-1,2-dioctadec-11-enoylglycerol + Glycerol 3-phosphate -> CMP + H+ + Phosphatidylglycerophosphate (dioctadec-11-enoyl, n-C18:1)  (cytosol)
   Genes: Cutibacterium_acnes_PA_12_1_R1__.RAST.CDS.1118 or Cutibacterium_acnes_PA_12_1_R1__.RAST.CDS.1117 or Cutibacterium_acnes_PA_12_1_R1__.RAST.CDS.1044

60. anteisopentadecanoyl-CDPdiacylglycerolsn-glycerol-3-phosphate 3-phosphatidyltransferase (PGSAAI15), EC 2.7.8.5
   CDP-1,2-dianteisopentadecanoylglycerol (12-methyl-tetradecanoyl, anteiso-C15) + Glycerol 3-phosphate -> CMP + H+ + Phosphatidylglycerophosphate (12-methyl-tetradecanoyl, anteiso-C15)  (cytosol)
   Genes: Cutibacterium_acnes_PA_12_1_R1__.RAST.CDS.1118 or Cutibacterium_acnes_PA_12_1_R1__.RAST.CDS.1117 or Cutibacterium_acnes_PA_12_1_R1__.RAST.CDS.1044

61. isotetradecanoyl-CDPdiacylglycerolsn-glycerol-3-phosphate 3-phosphatidyltransferase (PGSAI14), EC 2.7.8.5
   CDP-1,2-diisotetradecanoylglycerol (12-methyl-tridecanoyl, iso-C14) + Glycerol 3-phosphate -> CMP + H+ + Phosphatidylglycerophosphate (12-methyltridecanoyl, iso-C14)  (cytosol)
   Genes: Cutibacterium_acnes_PA_12_1_R1__.RAST.CDS.1117 or Cutibacterium_acnes_PA_12_1_R1__.RAST.CDS.1118 or Cutibacterium_acnes_PA_12_1_R1__.RAST.CDS.1044

62. isopentadecanoyl-CDPdiacylglycerolsn-glycerol-3-phosphate 3-phosphatidyltransferase (PGSAI15), EC 2.7.8.5
   CDP-1,2-diisopentadecanoylglycerol (13-methyl-tetradecanoyl, iso-C15) + Glycerol 3-phosphate -> CMP + H+ + Phosphatidylglycerophosphate (13-methyltetradecanoyl, iso-C15)  (cytosol)
   Genes: Cutibacterium_acnes_PA_12_1_R1__.RAST.CDS.1044 or Cutibacterium_acnes_PA_12_1_R1__.RAST.CDS.1117 or Cutibacterium_acnes_PA_12_1_R1__.RAST.CDS.1118

63. isohexadecanoyl-CDPdiacylglycerolsn-glycerol-3-phosphate 3-phosphatidyltransferase (PGSAI16), EC 2.7.8.5
   CDP-1,2-diisohexadecanoylglycerol (14-methyl-pentadecanoyl, iso-C16) + Glycerol 3-phosphate -> CMP + H+ + Phosphatidylglycerophosphate (14-methylpentadecanoyl, iso-C16)  (cytosol)
   Genes: Cutibacterium_acnes_PA_12_1_R1__.RAST.CDS.1117 or Cutibacterium_acnes_PA_12_1_R1__.RAST.CDS.1118 or Cutibacterium_acnes_PA_12_1_R1__.RAST.CDS.1044

64. Phosphatidylserine syntase (n-C18:0) (PSSA180), EC 2.7.8.8
   CDP-1,2-dioctadecanoylglycerol + L-serine -> CMP + H+ + phosphatidylserine (dioctadecanoyl, n-C18:0)  (cytosol)

65. Phosphatidylserine decarboxylase (n-C18:0) (PSD180), EC 4.1.1.65
   H+ + phosphatidylserine (dioctadecanoyl, n-C18:0) -> CO2 + phosphatidylethanolamine (dioctadecanoyl, n-C18:0)  (cytosol)

66. palmitoyl-1-acylglycerol-3-phosphate O-acyltransferase (ACOAAGPAT160), EC 2.3.1.51
   1-hexadecanoyl-sn-glycerol 3-phosphate + Palmitoyl-CoA (n-C16:0CoA) -> CoA + 1,2-dihexadecanoyl-sn-glycerol 3-phosphate  (cytosol)
   Genes: Cutibacterium_acnes_PA_12_1_R1__.RAST.CDS.1418 or Cutibacterium_acnes_PA_12_1_R1__.RAST.CDS.2277 or Cutibacterium_acnes_PA_12_1_R1__.RAST.CDS.770

67. CDP-diacylglycerol synthetase (n-C16:0) (DASYN160), EC 2.7.7.41
   CTP + H+ + 1,2-dihexadecanoyl-sn-glycerol 3-phosphate -> CDP-1,2-dihexadecanoylglycerol + Diphosphate  (cytosol)
   Genes: Cutibacterium_acnes_PA_12_1_R1__.RAST.CDS.1591

68. isotetradecanoyl-1-acylglycerol-3-phosphate O-acyltransferase (ACOAAGPATI14), EC 2.3.1.51
   1-isotetradecanoyl-sn-glycerol 3-phosphate (12-methyl-tridecanoyl, iso-C14) + fa1coa,Iso-C14:0 CoA Isotetradecanoyl-CoA -> CoA + H+ + 1,2-diisotetradecanoyl-sn-glycerol 3-phosphate (12-methyl-tridecanoyl, iso-C14)  (cytosol)
   Genes: Cutibacterium_acnes_PA_12_1_R1__.RAST.CDS.770 or Cutibacterium_acnes_PA_12_1_R1__.RAST.CDS.2277 or Cutibacterium_acnes_PA_12_1_R1__.RAST.CDS.1418

69. isotetradecanoyl-phosphatidate cytidylyltransferase (DASYNI14), EC 2.7.7.41
   CTP + H+ + 1,2-diisotetradecanoyl-sn-glycerol 3-phosphate (12-methyl-tridecanoyl, iso-C14) -> CDP-1,2-diisotetradecanoylglycerol (12-methyl-tridecanoyl, iso-C14) + Diphosphate  (cytosol)
   Genes: Cutibacterium_acnes_PA_12_1_R1__.RAST.CDS.1591

70. isopentadecanoyl-1-acylglycerol-3-phosphate O-acyltransferase (ACOAAGPATI15), EC 2.3.1.51
   1-isopentadecanoyl-sn-glycerol 3-phosphate (13-methyl-tetradecanoyl, iso-C15) + fa3coa,Iso-C15:0 CoA Isopentadecanoyl-CoA -> CoA + H+ + 1,2-diisopentadecanoyl-sn-glycerol 3-phosphate (13-methyl-tetradecanoyl, iso-C15)  (cytosol)
   Genes: Cutibacterium_acnes_PA_12_1_R1__.RAST.CDS.770 or Cutibacterium_acnes_PA_12_1_R1__.RAST.CDS.1418 or Cutibacterium_acnes_PA_12_1_R1__.RAST.CDS.2277

71. isopentadecanoyl-phosphatidate cytidylyltransferase (DASYNI15), EC 2.7.7.41
   CTP + H+ + 1,2-diisopentadecanoyl-sn-glycerol 3-phosphate (13-methyl-tetradecanoyl, iso-C15) -> CDP-1,2-diisopentadecanoylglycerol (13-methyl-tetradecanoyl, iso-C15) + Diphosphate  (cytosol)
   Genes: Cutibacterium_acnes_PA_12_1_R1__.RAST.CDS.1591

72. isohexadecanoyl-1-acylglycerol-3-phosphate O-acyltransferase (ACOAAGPATI16), EC 2.3.1.51
   1-isohexadecanoyl-sn-glycerol 3-phosphate (14-methyl-pentadecanoyl, iso-C16) + fa6coa,Iso-C16:0 CoA Isohexadecanoyl-CoA -> CoA + H+ + 1,2-diisohexadecanoyl-sn-glycerol 3-phosphate (14-methyl-pentadecanoyl, iso-C16)  (cytosol)
   Genes: Cutibacterium_acnes_PA_12_1_R1__.RAST.CDS.770 or Cutibacterium_acnes_PA_12_1_R1__.RAST.CDS.2277 or Cutibacterium_acnes_PA_12_1_R1__.RAST.CDS.1418

73. isohexadecanoyl-phosphatidate cytidylyltransferase (DASYNI16), EC 2.7.7.41
   CTP + H+ + 1,2-diisohexadecanoyl-sn-glycerol 3-phosphate (14-methyl-pentadecanoyl, iso-C16) -> CDP-1,2-diisohexadecanoylglycerol (14-methyl-pentadecanoyl, iso-C16) + Diphosphate  (cytosol)
   Genes: Cutibacterium_acnes_PA_12_1_R1__.RAST.CDS.1591

74. anteisopentadecanoyl-1-acylglycerol-3-phosphate O-acyltransferase (ACOAAGPATAI15), EC 2.3.1.51
   1-anteisopentadecanoyl-sn-glycerol 3-phosphate (12-methyl-tetradecanoyl, anteiso-C15) + fa4coa,Anteiso-C15:0 CoA Anteisopentadecanoyl-CoA -> CoA + H+ + 1,2-dianteisopentadecanoyl-sn-glycerol 3-phosphate (12-methyl-tetradecanoyl, anteiso-C15)  (cytosol)
   Genes: Cutibacterium_acnes_PA_12_1_R1__.RAST.CDS.2277 or Cutibacterium_acnes_PA_12_1_R1__.RAST.CDS.1418 or Cutibacterium_acnes_PA_12_1_R1__.RAST.CDS.770

75. anteisopentadecanoyl-phosphatidate cytidylyltransferase (DASYNAI15), EC 2.7.7.41
   CTP + H+ + 1,2-dianteisopentadecanoyl-sn-glycerol 3-phosphate (12-methyl-tetradecanoyl, anteiso-C15) -> CDP-1,2-dianteisopentadecanoylglycerol (12-methyl-tetradecanoyl, anteiso-C15) + Diphosphate  (cytosol)
   Genes: Cutibacterium_acnes_PA_12_1_R1__.RAST.CDS.1591

76. CDP-diacylglycerol synthetase (n-C12:0) (DASYN120), EC 2.7.7.41
   CTP + H+ + 1,2-didodecanoyl-sn-glycerol 3-phosphate -> CDP-1,2-didodecanoylglycerol + Diphosphate  (cytosol)
   Genes: Cutibacterium_acnes_PA_12_1_R1__.RAST.CDS.1591

77. 1-tetradecanoyl-sn-glycerol 3-phosphate O-acyltransferase (n-C14:0) (AGPAT140), EC 2.3.1.51
   1-tetradecanoyl-sn-glycerol 3-phosphate + Myristoyl-ACP (n-C14:0ACP) -> acyl carrier protein + 1,2-ditetradecanoyl-sn-glycerol 3-phosphate  (cytosol)
   Genes: Cutibacterium_acnes_PA_12_1_R1__.RAST.CDS.1418 or Cutibacterium_acnes_PA_12_1_R1__.RAST.CDS.2277 or Cutibacterium_acnes_PA_12_1_R1__.RAST.CDS.770

78. 1-tetradec-7-enoyl-sn-glycerol 3-phosphate O-acyltransferase (n-C14:1) (AGPAT141), EC 2.3.1.51
   1-tetradec-7-enoyl-sn-glycerol 3-phosphate + cis-tetradec-7-enoyl-[acyl-carrier protein] (n-C14:1) -> acyl carrier protein + 1,2-ditetradec-7-enoyl-sn-glycerol 3-phosphate  (cytosol)
   Genes: Cutibacterium_acnes_PA_12_1_R1__.RAST.CDS.770 or Cutibacterium_acnes_PA_12_1_R1__.RAST.CDS.2277 or Cutibacterium_acnes_PA_12_1_R1__.RAST.CDS.1418

79. CDP-diacylglycerol synthetase (n-C14:1) (DASYN141), EC 2.7.7.41
   CTP + H+ + 1,2-ditetradec-7-enoyl-sn-glycerol 3-phosphate -> CDP-1,2-ditetradec-7-enoylglycerol + Diphosphate  (cytosol)
   Genes: Cutibacterium_acnes_PA_12_1_R1__.RAST.CDS.1591

80. 1-hexadecanoyl-sn-glycerol 3-phosphate O-acyltransferase (n-C16:0) (AGPAT160), EC 2.3.1.51
   1-hexadecanoyl-sn-glycerol 3-phosphate + Palmitoyl-ACP (n-C16:0ACP) -> acyl carrier protein + 1,2-dihexadecanoyl-sn-glycerol 3-phosphate  (cytosol)
   Genes: Cutibacterium_acnes_PA_12_1_R1__.RAST.CDS.2277 or Cutibacterium_acnes_PA_12_1_R1__.RAST.CDS.1418 or Cutibacterium_acnes_PA_12_1_R1__.RAST.CDS.770

81. 1-hexadec-7-enoyl-sn-glycerol 3-phosphate O-acyltransferase (n-C16:1) (AGPAT161), EC 2.3.1.51
   1-hexadec-9-enoyl-sn-glycerol 3-phosphate + cis-hexadec-9-enoyl-[acyl-carrier protein] (n-C16:1) -> acyl carrier protein + 1,2-dihexadec-9-enoyl-sn-glycerol 3-phosphate  (cytosol)
   Genes: Cutibacterium_acnes_PA_12_1_R1__.RAST.CDS.770 or Cutibacterium_acnes_PA_12_1_R1__.RAST.CDS.2277 or Cutibacterium_acnes_PA_12_1_R1__.RAST.CDS.1418